Target: Asap3
Organism: Rattus norvegicus (translated from human by orthology)
Evidence: text mining, prediction, high-throughput screens or automatic expansion of pathway diagrams; not curated as such by hand
Identifier: M0R5J1

Text-mined or predicted regulation:
- Egf acts on Asap3 [REACH; PMID 29348842]
- Transcription factors without a cited paper, each regulates transcription of Asap3: A0A8I5ZMQ8, A6IHU9, Esr1, Foxa1, Gata3, Hnf4a, Mitf, Tfap2c, Zfp263 [PAZAR, DoRothEA confidence D]; Esr2, Irf9 [ReMap, DoRothEA confidence D]; Tead2 [ARACNe-GTEx, ReMap, DoRothEA confidence C]